Menaquinone biosynthesis in Microlunatus soli

Class: Quinol/quinone metabolism. Proteins placed by automatic annotation (unreviewed entries).

Sub-pathway: menaquinol from 1,4-dihydroxy-2-naphthoate
Step 1 of 2: 1,4-dihydroxy-2-naphthoate polyprenyltransferase (EC 2.5.1.74). Genes: menA (SAMN04489812_3423, A0A1H1W0H0)
  an all-trans-polyprenyl diphosphate + 1,4-dihydroxy-2-naphthoate + H(+) = a 2-demethylmenaquinol + CO2 + diphosphate [RHEA:26478]

Not placed at a step:
Member: 2-succinyl-5-enolpyruvyl-6-hydroxy-3-cyclohexene-1-carboxylic-acid synthase (EC 2.2.1.9). Genes: menD (SAMN04489812_3426, A0A1H1W0S4)
  isochorismate + 2-oxoglutarate + H(+) = 5-enolpyruvoyl-6-hydroxy-2-succinyl-cyclohex-3-ene-1-carboxylate + CO2 [RHEA:25593]
Member: 1,4-dihydroxy-2-naphthoyl-CoA synthase (EC 4.1.3.36). Genes: menB (SAMN04489812_2298, A0A1H1T8H9)
  2-succinylbenzoyl-CoA + H(+) = 1,4-dihydroxy-2-naphthoyl-CoA + H2O [RHEA:26562]
Other members. Genes: SAMN04489812_0128 (A0A1H1MGG3), SAMN04489812_1645 (A0A1H1RH13)
